One subsystem of EMBL GEMs Rhodopirellula baltica SH 1, a genome-scale metabolic model of Rhodopirellula baltica SH 1: 11 reactions and 11 genes.
The model file names no subsystems; reactions are grouped by the subsystem or pathway that their identifiers have in BiGG, VMH, KEGG or MetaCyc, so a group may be only a fragment of its pathway.

reaction | equation | compartment | EC | gene rule | PMID
Aspartate kinase | L-Aspartate + ATP <-> 4-Phospho-L-aspartate + ADP | cytosol | 2.7.2.4 | NP_868624.1 | -
Aspartate-semialdehyde dehydrogenase | L-Aspartate 4-semialdehyde + Nicotinamide adenine dinucleotide phosphate + Phosphate <-> 4-Phospho-L-aspartate + H+ + Nicotinamide adenine dinucleotide phosphate - reduced | cytosol | 1.2.1.11 | NP_869076.1 | -
L-allo-threonine dehydrogenase | L-Allo-threonine + Nicotinamide adenine dinucleotide phosphate <-> L-2-Amino-3-oxobutanoate + H+ + Nicotinamide adenine dinucleotide phosphate - reduced | cytosol | 1.1.1.381 | NP_867781.1 or NP_869715.1 | -
Homoserine dehydrogenase (NADPH) | L-Homoserine + Nicotinamide adenine dinucleotide phosphate <-> L-Aspartate 4-semialdehyde + H+ + Nicotinamide adenine dinucleotide phosphate - reduced | cytosol | 1.1.1.3 | NP_868400.1 | -
Dihydrodipicolinate synthase | L-Aspartate 4-semialdehyde + Pyruvate -> 2,3-Dihydrodipicolinate + H+ + 2 H2O | cytosol | - | NP_865130.1 | -
Dihydrodipicolinate reductase (NADPH) | 2,3-Dihydrodipicolinate + H+ + Nicotinamide adenine dinucleotide phosphate - reduced -> Nicotinamide adenine dinucleotide phosphate + 2,3,4,5-Tetrahydrodipicolinate | cytosol | 1.3.1.26 | NP_870246.1 | -
Tetrahydrodipicolinate succinylase | H2O + Succinyl-CoA + 2,3,4,5-Tetrahydrodipicolinate -> Coenzyme A + N-Succinyl-2-L-amino-6-oxoheptanedioate | cytosol | 2.3.1.117 | - | -
Succinyldiaminopimelate transaminase | 2-Oxoglutarate + N-Succinyl-LL-2,6-diaminoheptanedioate <-> L-Glutamate + N-Succinyl-2-L-amino-6-oxoheptanedioate | cytosol | 2.6.1.17 | NP_867479.1 or NP_868468.1 | -
Succinyl-diaminopimelate desuccinylase | H2O + N-Succinyl-LL-2,6-diaminoheptanedioate -> LL-2,6-Diaminoheptanedioate + Succinate | cytosol | 3.5.1.18 | NP_870334.1 | -
Diaminopimelate epimerase | LL-2,6-Diaminoheptanedioate <-> Meso-2,6-Diaminoheptanedioate | cytosol | 5.1.1.7 | - | -
Diaminopimelate decarboxylase | Meso-2,6-Diaminoheptanedioate + H+ -> CO2 + L-Lysine | cytosol | 4.1.1.20 | NP_868750.1 | -

Genes: NP_869076.1, NP_868624.1, NP_867781.1, NP_869715.1, NP_868750.1, NP_870246.1, NP_865130.1, NP_868400.1, NP_870334.1, NP_867479.1, NP_868468.1

Subsystem: Threonine and Lysine Metabolism